# Tyrosine metabolism - Novosphingobium resinovorum
KEGG pathway nre00350
Organism: Novosphingobium resinovorum (Prokaryotes > Bacteria > Alphaproteobacteria > Novosphingobium)
Projected from a reference pathway through KEGG orthologs, so not all of it need apply to this organism.
Class: Metabolism > Amino acid metabolism

Tyrosine degradation, tyrosine => homogentisate (module M00044, partly present):
1. L-Tyrosine <=> 3-(4-Hydroxyphenyl)pyruvate. L-Tyrosine + 2-Oxoglutarate <=> 3-(4-Hydroxyphenyl)pyruvate + L-Glutamate (R00734, EC 2.6.1.1, 2.6.1.57, 2.6.1.9). Catalysed by aspartate aminotransferase: BES08_11485; histidinol-phosphate aminotransferase: BES08_11655, BES08_16275; aromatic-amino-acid transaminase: BES08_20850.
2. 3-(4-Hydroxyphenyl)pyruvate => Homogentisate. 3-(4-Hydroxyphenyl)pyruvate + Oxygen <=> Homogentisate + CO2 (R02521, EC 1.13.11.27). Catalysed by 4-hydroxyphenylpyruvate dioxygenase: BES08_10045.
3. Homogentisate => 4-Maleylacetoacetate. Reaction R02519. No gene is listed for this step.
4. 4-Maleylacetoacetate <=> 4-Fumarylacetoacetate (R03181, EC 5.2.1.2). Catalysed by maleylacetoacetate isomerase: BES08_10035.
5. 4-Fumarylacetoacetate => Acetoacetate + Fumarate. Acetoacetate + Fumarate <=> 4-Fumarylacetoacetate + H2O (R01364, EC 3.7.1.2). Catalysed by fumarylacetoacetase: BES08_06810.

Further reactions:
  5-Carboxymethyl-2-hydroxymuconate <=> 5-Carboxy-2-oxohept-3-enedioate (R04379, EC 5.3.3.10). Catalysed by 5-carboxymethyl-2-hydroxymuconate isomerase: sadX (BES08_30715).
  3,4-Dihydroxyphenylacetaldehyde => 3,4-Dihydroxyphenylacetate. 3,4-Dihydroxyphenylacetaldehyde + NAD+ + H2O <=> 3,4-Dihydroxyphenylacetate + NADH + H+ (R03300, EC 1.2.1.39). Catalysed by phenylacetaldehyde dehydrogenase: BES08_22450, BES08_22505, BES08_22975.
  Tyramine => 4-Hydroxyphenylacetaldehyde. Tyramine + H2O + Oxygen <=> 4-Hydroxyphenylacetaldehyde + Ammonia + Hydrogen peroxide (R02382, EC 1.4.3.4). Catalysed by monoamine oxidase: BES08_22095, BES08_22430.
  4-Hydroxyphenylacetaldehyde <=> 4-Hydroxyphenylacetate. 4-Hydroxyphenylacetaldehyde + NAD+ + H2O <=> 4-Hydroxyphenylacetate + NADH + H+ (R02695, EC 1.2.1.39). Catalysed by phenylacetaldehyde dehydrogenase: BES08_22450, BES08_22505, BES08_22975.
  2,5-Dihydroxybenzoate => Maleylpyruvate. 2,5-Dihydroxybenzoate + Oxygen <=> Maleylpyruvate (R02656, EC 1.13.11.4). Catalysed by gentisate 1,2-dioxygenase: BES08_24435.
  3-Fumarylpyruvate => Pyruvate + Fumarate. 3-Fumarylpyruvate + H2O <=> Fumarate + Pyruvate (R01085, EC 3.7.1.20). Catalysed by fumarylpyruvate hydrolase: BES08_14205, BES08_10275.
  4-Hydroxyphenylacetaldehyde => 4-Hydroxyphenylethanol. 4-Hydroxyphenylethanol + NAD+ <=> 4-Hydroxyphenylacetaldehyde + NADH + H+ (R04304, EC 1.1.1.90). Catalysed by aryl-alcohol dehydrogenase: BES08_18085, BES08_22990.
  Succinate semialdehyde => Succinate. Succinate semialdehyde + NAD+ + H2O <=> Succinate + NADH + H+ (R00713, EC 1.2.1.16). Catalysed by succinate-semialdehyde dehydrogenase / glutarate-semialdehyde dehydrogenase: gabD_2 (BES08_12425), BES08_26050, gabD_1 (BES08_06435), BES08_14175.
  Succinate semialdehyde => Succinate. Succinate semialdehyde + NADP+ + H2O <=> Succinate + NADPH + H+ (R00714, EC 1.2.1.16, 1.2.1.79). Catalysed by succinate-semialdehyde dehydrogenase / glutarate-semialdehyde dehydrogenase: gabD_2, BES08_26050, gabD_1, BES08_14175.
  Dopamine => 3,4-Dihydroxyphenylacetaldehyde. Dopamine + H2O + Oxygen <=> 3,4-Dihydroxyphenylacetaldehyde + Ammonia + Hydrogen peroxide (R04300, EC 1.4.3.4). Catalysed by monoamine oxidase: BES08_22095, BES08_22430.
  3-Methoxytyramine => 3-Methoxy-4-hydroxyphenylacetaldehyde. 3-Methoxytyramine + H2O + Oxygen <=> 3-Methoxy-4-hydroxyphenylacetaldehyde + Hydrogen peroxide + Ammonia (R04890, EC 1.4.3.4). Catalysed by monoamine oxidase: BES08_22095, BES08_22430.
  L-Noradrenaline => 3,4-Dihydroxymandelaldehyde. L-Noradrenaline + H2O + Oxygen <=> 3,4-Dihydroxymandelaldehyde + Ammonia + Hydrogen peroxide (R02532, EC 1.4.3.4). Catalysed by monoamine oxidase: BES08_22095, BES08_22430.
  L-Normetanephrine => 3-Methoxy-4-hydroxyphenylglycolaldehyde. L-Normetanephrine + H2O + Oxygen <=> 3-Methoxy-4-hydroxyphenylglycolaldehyde + Ammonia + Hydrogen peroxide (R04893, EC 1.4.3.4). Catalysed by monoamine oxidase: BES08_22095, BES08_22430.
  L-Adrenaline => 3,4-Dihydroxymandelaldehyde. L-Adrenaline + H2O + Oxygen <=> 3,4-Dihydroxymandelaldehyde + Methylamine + Hydrogen peroxide (R02919, EC 1.4.3.4). Catalysed by monoamine oxidase: BES08_22095, BES08_22430.
  L-Metanephrine => 3-Methoxy-4-hydroxyphenylglycolaldehyde. L-Metanephrine + H2O + Oxygen <=> 3-Methoxy-4-hydroxyphenylglycolaldehyde + Hydrogen peroxide + Methylamine (R04894, EC 1.4.3.4). Catalysed by monoamine oxidase: BES08_22095, BES08_22430.
  3,4-Dihydroxyphenylethyleneglycol <=> 3,4-Dihydroxymandelaldehyde. 3,4-Dihydroxyphenylethyleneglycol + NAD+ <=> 3,4-Dihydroxymandelaldehyde + NADH + H+ (R04880, EC 1.1.1.1). Catalysed by S-(hydroxymethyl)glutathione dehydrogenase / alcohol dehydrogenase: BES08_21850, BES08_26315; alcohol dehydrogenase, propanol-preferring: BES08_30225.
